MapMan bin: Solute transport > primary active transport > P-type ATPase superfamily > P4 family > phospholipid flippase complex > P4-type ATPase component ALA
Species: Pisum sativum
Database: MapMan bin assignment (PLAZA 5.0)
Identifier: 24.1.2.4.1.1
Parent bin: Solute transport > primary active transport > P-type ATPase superfamily > P4 family > phospholipid flippase complex

Genes assigned to this bin (19):
- Psat0s3755g0040
- Psat0s3755g0080
- Psat1g027720
- Psat1g057440
- Psat2g088720
- Psat3g119960
- Psat4g038760
- Psat4g044160
- Psat4g113880
- Psat4g129440
- Psat4g179560
- Psat4g186080
- Psat5g199480
- Psat5g220320
- Psat5g230160
- Psat5g291400
- Psat6g048920
- Psat6g048960
- Psat7g124120
